Glycerol degradation via glycerol kinase pathway in Botryosphaeria dothidea

Class: Polyol metabolism. Proteins placed by automatic annotation (unreviewed entries).

Other members. Genes: GTA08_BOTSDO13610 (A0A8H4J0G2), GTA08_BOTSDO05941 (A0A8H4N5A0)
